# Endocytosis - Leguminivora glycinivorella (soybean pod borer)
KEGG pathway lgly04144
Organism: Leguminivora glycinivorella (soybean pod borer) (Eukaryotes > Animals > Insects > Lepidoptera)
Genes are placed on KEGG's reference pathway by orthology. The organism may not use every step.
Class: Cellular Processes > Transport and catabolism

Endocytosis is a mechanism for cells to remove ligands, nutrients, and plasma membrane (PM) proteins, and lipids from the cell surface, bringing them into the cell interior. Transmembrane proteins entering through clathrin-dependent endocytosis (CDE) have sequences in their cytoplasmic domains that bind to the APs (adaptor-related protein complexes) and enable their rapid removal from the PM. In addition to APs and clathrin, there are numerous accessory proteins including dynamin. Depending on the various proteins that enter the endosome membrane, these cargoes are sorted to distinct destinations. Some cargoes, such as nutrient receptors, are recycled back to the PM. Ubiquitylated membrane proteins, such as activated growth-factor receptors, are sorted into intraluminal vesicles and eventually end up in the lysosome lumen via multivesicular endosomes (MVEs). There are distinct mechanisms of clathrin-independent endocytosis (CIE) depending upon the cargo and the cell type.

## Interactions and regulation (reference wiring, genes placed by orthology)
- babo phosphorylates Smox.
- The complex of EndoA + Cbl binds Egfr.
- The complex of lqf + Eps-15 binds Egfr.
- Cbl group (Cbl, Nedd4, elgi, Smurf, 125229938 [MDM2], 125228817 [TRAF6]) ubiquitinates Egfr.
- Src64B phosphorylates 125225711 [CAV3].
- Vps45 binds Rbsn-5.
- Rbsn-5 binds Past1.
- Past1 binds Rip11.
- Rip11 binds Rab11.
- Vps60 binds Vps4.
- Vps4 binds Vta1.
- 125226002 [CHMP1]/125226086 [CHMP1] binds the complex of Vps4 + Vta1 and Vps2/CHMP2B.
- Mvb12 binds ALiX.

## Genes
- Arf51F (125225883): ADP-ribosylation factor 6 [K07941]
- PIP5K59B (125238886): phosphatidylinositol 4-phosphate 5-kinase type-1 gamma isoform X1 [K00889; EC 2.7.1.68]
- Pld (125229230): phospholipase D2 isoform X1 [K01115; EC 3.1.4.4]
- shi (125240600): dynamin isoform X1 [K01528; EC 3.6.5.5]
- 125236829: clathrin heavy chain isoform X1 [K04646]
- 125242145: clathrin heavy chain-like isoform X1 [K04646]
- AP-2alpha (125230168): AP-2 complex subunit alpha [K11824]
- AP-2mu (125230073): AP-2 complex subunit mu isoform X1 [K11826]
- AP-2sigma (125232938): AP-2 complex subunit sigma [K11827]
- babo (125240542): TGF-beta receptor type-1 isoform X1 [K04674; EC 2.7.11.30]
- Smox (125238668): mothers against decapentaplegic homolog 3 [K23605]
- Egfr (125240894): epidermal growth factor receptor isoform X1 [K04361; EC 2.7.10.1]
- Cbl (125236964): E3 ubiquitin-protein ligase CBL-B-B-like [K04707; EC 2.3.2.27]
- EndoA (125233805): endophilin-A isoform X1 [K11247]
- Amph (125224662): myc box-dependent-interacting protein 1 [K12562]
- lqf (125233071): epsin-2 isoform X1 [K12471]
- Eps-15 (125234964): LOW QUALITY PROTEIN: epidermal growth factor receptor substrate 15-like 1 [K12472]
- Nedd4 (125234595): E3 ubiquitin-protein ligase Nedd-4 isoform X1 [K10591; EC 2.3.2.26]
- 125229938: E3 ubiquitin-protein ligase Mdm2-like isoform X1 [K06643; EC 2.3.2.27]
- 125228817: TNF receptor-associated factor 4-like [K03175; EC 2.3.2.27]
- elgi (125226344): E3 ubiquitin-protein ligase NRDP1 [K11981; EC 2.3.2.27]
- Smurf (125233060): E3 ubiquitin-protein ligase SMURF2 [K04678; EC 2.3.2.26]
- 125231489: low density lipoprotein receptor adapter protein 1-like isoform X1 [K12474]
- Dab (125234369): protein disabled isoform X1 [K12475]
- Gprk1 (125230099): G protein-coupled receptor kinase 1 [K00910; EC 2.7.11.15]
- Gprk2 (125238325): G protein-coupled receptor kinase 2 isoform X1 [K08291; EC 2.7.11.16]
- krz (125225094): beta-arrestin-1 isoform X1 [K04439]
- 125240578: beta-arrestin-1-like [K04439]
- 125240878: LOW QUALITY PROTEIN: neural Wiskott-Aldrich syndrome protein-like [K23612]
- Arp2 (125237151): actin-related protein 2 isoform X1 [K17260]
- Arp3 (125234362): actin-related protein 3 [K18584]
- Arpc1 (125231561): actin-related protein 2/3 complex subunit 1A-B [K05757]
- Arpc2 (125231145): probable actin-related protein 2/3 complex subunit 2 [K05758]
- Arpc3A (125236285): actin-related protein 2/3 complex subunit 3-like [K05756]
- 125236616: actin-related protein 2/3 complex subunit 4-like [K05755]
- 125242180: actin-related protein 2/3 complex subunit 4 [K05755]
- Hsc70-4 (125224998): heat shock 70 kDa protein cognate 4 [K03283]
- 125231556: heat shock protein 68-like [K03283]
- 125235158: heat shock protein 68-like [K03283]
- 125237454: heat shock protein 68-like [K03283]
- 125237587: heat shock protein 68-like isoform X1 [K03283]
- 125238292: heat shock protein 68-like [K03283]
- 125242005: heat shock 70 kDa protein cognate 4-like [K03283]
- SWIP (125225142): LOW QUALITY PROTEIN: WASH complex subunit 4 [K18465]
- Strump (125231569): WASH complex subunit 5 [K18464]
- 125233245: WASH complex subunit 1-like [K18461]
- CCDC53 (125229186): WASH complex subunit 3 [K18463]
- cpa (125234677): F-actin-capping protein subunit alpha [K10364]
- cpb (125231007): F-actin-capping protein subunit beta [K10365]
- Vps29 (125236387): vacuolar protein sorting-associated protein 29 [K18467]
- Vps35 (125237681): vacuolar protein sorting-associated protein 35 isoform X1 [K18468]
- Snx3 (125229464): sorting nexin-12 [K17918]
- Usp8 (125232322): ubiquitin carboxyl-terminal hydrolase 8-like isoform X1 [K11839; EC 3.4.19.12]
- 125242555: STAM-binding protein-like A isoform X1 [K11866; EC 3.4.19.12]
- Rab7 (125240863): ras-related protein rab7 [K07897; EC 3.6.5.2]
- Stam (125227514): signal transducing adapter molecule 1 [K04705]
- TSG101 (125234439): tumor susceptibility gene 101 protein [K12183]
- Mvb12 (125240979): uncharacterized protein LOC125240979 isoform X1 [K12186]
- Vps28 (125237803): vacuolar protein sorting-associated protein 28 homolog [K12184]
- Vps37B (125236475): vacuolar protein sorting-associated protein 37B [K12185]
- 125240266: vacuolar protein sorting-associated protein 37A-like isoform X1 [K12185]
- lsn (125235931): vacuolar-sorting protein SNF8 [K12188]
- Vps36 (125228867): vacuolar protein-sorting-associated protein 36 [K12190]
- Vps20 (125233391): charged multivesicular body protein 6-A [K12195]
- Vps24 (125238321): charged multivesicular body protein 3 [K12193]
- Vps2 (125235818): LOW QUALITY PROTEIN: charged multivesicular body protein 2a [K12191]
- CHMP2B (125230453): charged multivesicular body protein 2b-B [K12192]
- 125239840: charged multivesicular body protein 7 [K15053]
- Vps4 (125241822): vacuolar protein sorting-associated protein 4 [K12196]
- Vta1 (125226310): vacuolar protein sorting-associated protein VTA1 homolog [K12199]
- 125226002: charged multivesicular body protein 1b-like [K12197]
- 125226086: LOW QUALITY PROTEIN: charged multivesicular body protein 1b-like [K12197]
- Vps60 (125224855): charged multivesicular body protein 5 [K12198]
- Ist1 (125226049): IST1 homolog isoform X1 [K19476]
- ALiX (125236584): programmed cell death 6-interacting protein [K12200]
- 125234656: maspardin-like [K19367]
- Snx1 (125234365): sorting nexin-2 [K17917]
- Snx6 (125240338): sorting nexin-32 isoform X1 [K17920]
- Src64B (125231661): tyrosine-protein kinase Src64B isoform X1 [K05704; EC 2.7.10.2]
- Rho1 (125234376): ras-like GTP-binding protein Rho1 isoform X1 [K04513]
- 125225711: caveolin-3-like isoform X1 [K12959]
- Rab5 (125226889): ras-related protein Rab-5B isoform X1 [K07888]
- Rbpn-5 (125230179): rab GTPase-binding effector protein 1 isoform X1 [K12480]
- Rbsn-5 (125228106): rabenosyn-5 [K12481]
- 125236515: RUN and FYVE domain-containing protein 2-like isoform X1 [K12482]
- Past1 (125225867): LOW QUALITY PROTEIN: EH domain-containing protein 1 [K12483]
- Vps45 (125236827): vacuolar protein sorting-associated protein 45 [K12479]
- 125224782: sorting nexin-4-like [K17919]
- Rab10 (125231923): ras-related protein Rab-10 [K07903]
- Rab8 (125232871): ras-related protein Rab-8A isoform X1 [K07901]
- 125236374: ras-related protein Rab-35-like [K07876]
- 125242155: ras-related protein Rab-35-like [K07876]
- Rab11 (125240339): ras-related protein Rab-11A [K07904]
- Rip11 (125225309): rab11 family-interacting protein 2 [K12484]
- Khc (125227917): kinesin heavy chain [K10396; EC 5.6.1.3]
- nuf (125232252): rab11 family-interacting protein 4 isoform X1 [K12485]
- baz (125227891): partitioning defective 3 homolog isoform X1 [K04237]
- par-6 (125237786): partitioning defective protein 6-like [K06093]
- 125242134: partitioning defective protein 6-like [K06093]
- aPKC (125230890): atypical protein kinase C isoform X1 [K06069; EC 2.7.11.13]
- Cdc42 (125240967): cdc42 homolog [K04393]
- Asap (125225866): arfGAP with SH3 domain, ANK repeat and PH domain-containing protein isoform X1 [K12488]
- CenB1A (125230249): arf-GAP with coiled-coil, ANK repeat and PH domain-containing protein 2 isoform X1 [K12489]
- CenG1A (125224995): LOW QUALITY PROTEIN: centaurin-gamma-1A-like [K12491]
- 125242021: centaurin-gamma-1A-like [K12491]
- ArfGAP1 (125240585): ADP-ribosylation factor GTPase-activating protein 1 [K12492]
- ArfGAP3 (125235977): ADP-ribosylation factor GTPase-activating protein 3 isoform X1 [K12493]
- Efa6 (125242601): PH and SEC7 domain-containing protein isoform X1 [K12494]
- siz (125237322): IQ motif and SEC7 domain-containing protein 3 [K12495]
- step (125233155): cytohesin-1 isoform X1 [K18441]
- Sec71 (125231560): LOW QUALITY PROTEIN: brefeldin A-inhibited guanine nucleotide-exchange protein 1 [K18442]
- garz (125231304): Golgi-specific brefeldin A-resistance guanine nucleotide exchange factor 1 [K18443]
- Arf79F (125230475): ADP-ribosylation factor 1 [K07937]
- 125231190: ADP-ribosylation factor 2 [K07939]
- 125231214: ADP-ribosylation factor 4-like [K07939]
